Murein Biosynthesis in Bacillus akibai JCM 9157
Subsystem of EMBL GEMs Bacillus akibai JCM 9157, a genome-scale metabolic model of Bacillus akibai JCM 9157. It holds 11 reactions and 6 genes.
The model file names no subsystems; reactions are grouped by the subsystem or pathway that their identifiers have in BiGG, VMH, KEGG or MetaCyc, so a group may be only a fragment of its pathway.

1. Murein D,D-carboxypeptidase (murein5p3p) (periplasm) (MDDCP5pp), EC 3.4.16.4
   H2O + Two linked disacharide pentapeptide and tripeptide murein units (uncrosslinked, middle of chain) => D-Alanine + Two linked disacharide tetrapeptide and tripeptide murein units (uncrosslinked, middle of chain)  (periplasm)
   Genes: WP_012960991.1 or WP_035665441.1 or WP_052013269.1

2. Murein polymerizing transglycosylase (MPTG)
   2 Undecaprenyl-diphospho-N-acetylmuramoyl-(N-acetylglucosamine)-L-ala-D-glu-meso-2,6-diaminopimeloyl-D-ala-D-ala [cytosol] => 2 H+ [cytosol] + 2 Undecaprenyl diphosphate [cytosol] + Two linked disacharide pentapeptide murein units (uncrosslinked, middle of chain) [periplasm]
   Genes: WP_035661915.1 or WP_035662446.1

3. Murein crosslinking transpeptidase 1A:(A2pm->D-ala) (periplasm) (MCTP1App)
   Two linked disacharide pentapeptide murein units (uncrosslinked, middle of chain) => D-Alanine + Two disacharide linked murein units, pentapeptide crosslinked tetrapeptide (A2pm->D-ala) (middle of chain)  (periplasm)
   Genes: WP_035663626.1

4. Murein D,D-carboxypeptidase (murein5px4p) (periplasm) (MDDCP1pp), EC 3.4.16.4
   H2O + Two disacharide linked murein units, pentapeptide crosslinked tetrapeptide (A2pm->D-ala) (middle of chain) => D-Alanine + Two disacharide linked murein units, tetrapeptide corsslinked tetrapeptide (A2pm->D-ala) (middle of chain)  (periplasm)
   Genes: WP_012960991.1 or WP_035665441.1 or WP_052013269.1

5. Murein crosslinking transpeptidase 1B:(A2pm->A2pm) (periplasm) (MCTP1Bpp)
   Two linked disacharide pentapeptide murein units (uncrosslinked, middle of chain) => D-Alanyl-D-alanine + Two disacharide linked murein units, pentapeptide corsslinked tripeptide (A2pm->A2pm) (middle of chain)  (periplasm)
   Genes: WP_035663626.1

6. Murein L,D-carboxypeptidase (murein5px3p) (periplasm) (MLDCP3App), EC 3.4.17.13
   H2O + Two disacharide linked murein units, pentapeptide corsslinked tripeptide (A2pm->A2pm) (middle of chain) => D-Alanyl-D-alanine + Two disacharide linked murein units, tripeptide crosslinked tripeptide (A2pm->A2pm) (middle of chain)  (periplasm)

7. Murein D,D-carboxypeptidase (murein5p5p) (periplasm) (MDDCP3pp), EC 3.4.16.4
   H2O + Two linked disacharide pentapeptide murein units (uncrosslinked, middle of chain) => D-Alanine + Two linked disacharide pentapeptide and tetrapeptide murein units (uncrosslinked, middle of chain)  (periplasm)
   Genes: WP_012960991.1 or WP_035665441.1 or WP_052013269.1

8. Murein D,D-carboxypeptidase (murein5p4p) (periplasm) (MDDCP4pp), EC 3.4.16.4
   H2O + Two linked disacharide pentapeptide and tetrapeptide murein units (uncrosslinked, middle of chain) => D-Alanine + Two linked disacharide tetrapeptide murein units (uncrosslinked, middle of chain)  (periplasm)
   Genes: WP_012960991.1 or WP_035665441.1 or WP_052013269.1

9. Murein polymerizing transglycosylase 2 (three linked units) (MPTG2)
   Undecaprenyl-diphospho-N-acetylmuramoyl-(N-acetylglucosamine)-L-ala-D-glu-meso-2,6-diaminopimeloyl-D-ala-D-ala [cytosol] + Two linked disacharide pentapeptide murein units (uncrosslinked, middle of chain) [periplasm] => H+ [cytosol] + Undecaprenyl diphosphate [cytosol] + Three linked disacharide pentapeptide murein units (uncrosslinked, middle of chain) [periplasm]

10. Murein crosslinking transpeptidase 1A:(A2pm->D-ala) (periplasm) (MCTP2App)
   Three linked disacharide pentapeptide murein units (uncrosslinked, middle of chain) => 2 D-Alanine + Three disacharide linked murein units (pentapeptide crosslinked tetrapeptide (A2pm->D-ala) tetrapeptide corsslinked tetrapeptide (A2pm->D-ala)) (middle of chain)  (periplasm)
   Genes: WP_035663626.1

11. Murein D,D-carboxypeptidase (murein5px4px4p) (periplasm) (MDDCP2pp), EC 3.4.16.4
   H2O + Three disacharide linked murein units (pentapeptide crosslinked tetrapeptide (A2pm->D-ala) tetrapeptide corsslinked tetrapeptide (A2pm->D-ala)) (middle of chain) => D-Alanine + Three disacharide linked murein units (tetrapeptide crosslinked tetrapeptide (A2pm->D-ala) & tetrapeptide corsslinked tetrapeptide (A2pm->D-ala)) (middle of chain)  (periplasm)
   Genes: WP_012960991.1 or WP_035665441.1 or WP_052013269.1